Vibrio sp. KUL80
================

Carbohydrate-active enzymes of this genome, by CAZy family (locus or protein name [GenBank protein]).
Taxonomy ID: 3447175
Lineage: cellular organisms; Bacteria; Pseudomonadati; Pseudomonadota; Gammaproteobacteria; Vibrionales; Vibrionaceae; Vibrio; unclassified Vibrio
Glycoside Hydrolases (GH) in 63 proteins; GlycosylTransferases (GT) in 45 proteins; Polysaccharide Lyases (PL) in 18 proteins; Carbohydrate Esterases (CE) in 5 proteins; Auxiliary Activitys (AA) in 1 proteins; Carbohydrate-Binding Modules (CBM) in 29 proteins

GH1
  KULV80_41440 [BHP81932.1]
  KULV80_41480 (Ascb_2) [BHP81936.1]
  KULV80_46010 [BHP82389.1]
  KULV80_36290 [BHP81417.1]
  KULV80_35630 (Ascb_1) [BHP81351.1]
GH2
  KULV80_13730 [BHP79162.1]
  KULV80_46630 [BHP82451.1]
GH3
  KULV80_35530 [BHP81341.1]
  KULV80_26250 (NagZ) [BHP80414.1]
GH4
  KULV80_30960 [BHP80885.1]
  KULV80_11380 [BHP78927.1]
GH9
  KULV80_35650 [BHP81353.1]
  KULV80_04260 [BHP78215.1]
GH13
  KULV80_36490 [BHP81437.1]
  KULV80_00080 [BHP77797.1]
  KULV80_23240 [BHP80113.1]
  KULV80_06650 (TreC) [BHP78454.1]
  KULV80_47280 [BHP82516.1]
  KULV80_37110 [BHP81499.1]
  KULV80_18180 [BHP79607.1]
  KULV80_35940 (MalL) [BHP81382.1]
  KULV80_36520 [BHP81440.1]
  KULV80_32550 [BHP81043.1]
GH13+CBM26+CBM26
  KULV80_32560 [BHP81044.1]
GH16
  KULV80_09560 (BglS) [BHP78745.1]
GH18+CBM5
  KULV80_25400 [BHP80329.1]
GH19
  KULV80_31130 [BHP80902.1]
GH20
  KULV80_37020 [BHP81490.1]
  KULV80_43140 [BHP82102.1]
  KULV80_04240 [BHP78213.1]
GH23
  KULV80_26180 (SltY) [BHP80407.1]
  KULV80_22570 (Mltc_2) [BHP80046.1]
  KULV80_27760 (Mltc_3) [BHP80565.1]
  KULV80_25050 (MltF) [BHP80294.1]
  KULV80_30910 [BHP80880.1]
  KULV80_26120 [BHP80401.1]
  KULV80_19270 (Mltc_1) [BHP79716.1]
GH23+CBM50+CBM50+CBM50
  KULV80_07020 [BHP78491.1]
GH32
  KULV80_42520 [BHP82040.1]
  KULV80_38210 [BHP81609.1]
  KULV80_39870 [BHP81775.1]
GH36
  KULV80_46570 [BHP82445.1]
  KULV80_20850 [BHP79874.1]
GH39
  KULV80_34650 [BHP81253.1]
GH43+CBM91
  KULV80_34600 [BHP81248.1]
GH73
  KULV80_08500 (FlgJ) [BHP78639.1]
GH77
  KULV80_39750 (MalQ) [BHP81763.1]
GH78
  KULV80_34610 [BHP81249.1]
GH88
  KULV80_34640 [BHP81252.1]
  KULV80_42590 [BHP82047.1]
GH94
  KULV80_04230 [BHP78212.1]
GH102
  KULV80_07580 (MltA) [BHP78547.1]
GH103
  KULV80_24350 [BHP80224.1]
GHnc
  KULV80_06730 [BHP78462.1]
  KULV80_49810 [BHP82769.1]
  KULV80_10030 (MltG) [BHP78792.1]
  KULV80_15790 [BHP79368.1]
GT1
  KULV80_44620 [BHP82250.1]
  KULV80_05180 [BHP78307.1]
GT2
  KULV80_21310 (ArnC) [BHP79920.1]
  KULV80_01500 [BHP77939.1]
  KULV80_01820 (fragment) [BHP77971.1]
  KULV80_21100 [BHP79899.1]
  KULV80_01840 [BHP77973.1]
  KULV80_04740 [BHP78263.1]
  KULV80_45070 [BHP82295.1]
  KULV80_01650 [BHP77954.1]
  KULV80_19050 [BHP79694.1]
  KULV80_01550 [BHP77944.1]
  KULV80_13790 [BHP79168.1]
  KULV80_20100 [BHP79799.1]
  KULV80_21230 [BHP79912.1]
  KULV80_01660 [BHP77955.1]
  KULV80_13740 [BHP79163.1]
GT4
  KULV80_01850 [BHP77974.1]
  KULV80_21250 [BHP79914.1]
  KULV80_01860 (fragment) [BHP77975.1]
  KULV80_21080 (WcaL) [BHP79897.1]
  KULV80_01830 [BHP77972.1]
  KULV80_21220 [BHP79911.1]
  KULV80_21160 [BHP79905.1]
GT4+CE4
  KULV80_01680 [BHP77957.1]
GT5
  KULV80_21590 (GlgA) [BHP79948.1]
GT9
  KULV80_01670 (WaaF) [BHP77956.1]
  KULV80_01540 [BHP77943.1]
  KULV80_01560 [BHP77945.1]
  KULV80_01520 (WaaC) [BHP77941.1]
  KULV80_25010 (fragment) [BHP80290.1]
GT19
  KULV80_24800 (LpxB) [BHP80269.1]
GT26
  KULV80_01940 [BHP77983.1]
GT28
  KULV80_26630 (MurG) [BHP80452.1]
GT30
  KULV80_01630 (WaaA) [BHP77952.1]
GT35
  KULV80_39760 [BHP81764.1]
GT51
  KULV80_37160 (MtgA) [BHP81504.1]
  KULV80_02690 [BHP78058.1]
  KULV80_26890 (MrcB) [BHP80478.1]
GT83
  KULV80_21280 (ArnT) [BHP79917.1]
GT119
  KULV80_06740 (Roda_1) [BHP78463.1]
  KULV80_08270 (Roda_2) [BHP78616.1]
  KULV80_26640 (FtsW) [BHP80453.1]
GT121
  KULV80_01620 [BHP77951.1]
GTnc
  KULV80_21200 [BHP79909.1]
PL6
  KULV80_38940 [BHP81682.1]
  KULV80_39040 [BHP81692.1]
PL7
  KULV80_39000 [BHP81688.1]
  KULV80_36050 [BHP81393.1]
  KULV80_21820 [BHP79971.1]
  KULV80_35080 [BHP81296.1]
PL7+PL7
  KULV80_40070 [BHP81795.1]
PL15
  KULV80_37380 [BHP81526.1]
PL17
  KULV80_39390 [BHP81727.1]
  KULV80_39380 [BHP81726.1]
  KULV80_39590 [BHP81747.1]
PL24
  KULV80_42630 [BHP82051.1]
PL25
  KULV80_42670 [BHP82055.1]
PL29
  KULV80_43030 [BHP82091.1]
PL38
  KULV80_34750 [BHP81263.1]
CE4
  KULV80_13350 (Puue_1) [BHP79124.1]
  KULV80_50990 (Puue_2) [BHP82887.1]
CE9
  KULV80_06370 (NagA) [BHP78426.1]
CE11
  KULV80_26580 (LpxC) [BHP80447.1]
AA10+CBM73
  KULV80_37450 (GbpA) [BHP81533.1]
CBM5+CBM5
  KULV80_42150 [BHP82003.1]
CBM5+CBM5+GH19
  KULV80_43000 [BHP82088.1]
CBM5+CBM73+GH18
  KULV80_21510 [BHP79940.1]
CBM32+PL7
  KULV80_37600 [BHP81548.1]
  KULV80_39350 [BHP81723.1]
CBM34+GH13
  KULV80_23440 (MalZ) [BHP80133.1]
CBM41+CBM48+GH13+CBM69
  KULV80_32890 (PulA) [BHP81077.1]
CBM48+GH13
  KULV80_38460 (GlgX) [BHP81634.1]
  KULV80_39740 (GlgB) [BHP81762.1]
CBM50
  KULV80_27050 (NlpD) [BHP80494.1]
  KULV80_47670 [BHP82555.1]
  KULV80_38130 [BHP81601.1]
  KULV80_31400 [BHP80929.1]
CBM50+CBM50+CBM50
  KULV80_29080 [BHP80697.1]
CBM51+CBM51
  KULV80_19330 [BHP79722.1]
CBM69
  KULV80_36100 [BHP81398.1]
CBM96
  KULV80_43010 [BHP82089.1]
CBM106
  KULV80_32670 [BHP81055.1]
CBMnc
  KULV80_38150 [BHP81603.1]
CBMnc+CBM32+PL7
  KULV80_20220 [BHP79811.1]